# ABC transporters - Streptomyces alfalfae
KEGG pathway ssia02010
Organism: Streptomyces alfalfae (Prokaryotes > Bacteria > Actinomycetota > Streptomyces)
Derived from the reference map by orthology, which does not show that the pathway is active here.
Class: Environmental Information Processing > Membrane transport

Interactions and regulation (reference wiring, genes placed by orthology)
- Key: -> activation, -| inhibition, => induced expression, =| repressed expression, --- binding, -+- dissociation, ..> indirect effect, -/- lost interaction, ... state change.
- Orthophosphate is linked to the complex of A7J05_19075 [pstB] + A7J05_19080 [pstA] + A7J05_19085 [pstC] + A7J05_03770 [pstS]/A7J05_17155 [pstS]/A7J05_19090 [pstS] (relation type not given)
- Teichoic acid is linked to the complex of A7J05_05135 [tagH]/A7J05_21945 [tagH] + A7J05_05140 [tagG]/A7J05_21950 [tagG] (relation type not given)
- Alkanesulfonate is linked to the complex of A7J05_08480 [ssuB] + A7J05_08485 [ssuC] + A7J05_08475 [ssuA] (relation type not given)
- Hemine is linked to the complex of A7J05_07680 [hrtA] + A7J05_07685 [hrtB] (relation type not given)
- Oleandomycin is linked to the complex of A7J05_25665 [oleC4] + A7J05_25660 [oleC5] (relation type not given)
- Spermidine/Putrescine is linked to the complex of A7J05_10605 [potA] + A7J05_10600 [potB] + A7J05_10595 [potC] + A7J05_10610 [potD]/A7J05_10650 [potD] (relation type not given)
- Thiamine is linked to the complex of A7J05_10705 [thiQ] + A7J05_10710 [thiP] + A7J05_10715 [thiB] (relation type not given)
- Molybdate is linked to the complex of A7J05_24760 [modC] + A7J05_24755 [modA] (relation type not given)
- L-Glutamate is linked to the complex of A7J05_07530 [gluA]/A7J05_10160 [gluA] + A7J05_07515 [gluD] + A7J05_07520 [gluC]/A7J05_10170 [gluC] + A7J05_07525 [gluB]/A7J05_10165 [gluB] (relation type not given)
- Lipoprotein is linked to A7J05_12775 [lolD] (relation type not given)
- 2-Aminoethylphosphonate is linked to the complex of A7J05_22615 [phnV] + A7J05_22605 [phnT] + A7J05_22620 [phnS] + A7J05_22610 [phnU] (relation type not given)
- Maltose/Maltodextrin is linked to A7J05_19510 [msmX] (relation type not given)
- Betaine/Choline/L-Proline is linked to the complex of A7J05_14440 [proV]/A7J05_28950 [proV] + A7J05_28955 [proW]/A7J05_14435 [proW] + A7J05_14430 [proX] (relation type not given)
- Betaine/Choline/L-Proline is linked to the complex of A7J05_16265 [opuA]/A7J05_31175 [opuA] + A7J05_16255 [opuBD] group (A7J05_16255 [opuBD], A7J05_16260 [opuBD], A7J05_21455 [opuBD], A7J05_21460 [opuBD], A7J05_31160 [opuBD], A7J05_31165 [opuBD]) + A7J05_16250 [opuC]/A7J05_21450 [opuC]/A7J05_31170 [opuC] (relation type not given)
- Galactose oligosaccharide/Cyclomaltodextrin/Maltodextrin is linked to the complex of A7J05_19510 [msmX] + A7J05_03420 [ganQ] + A7J05_03425 [ganP] + A7J05_03430 [cycB] (relation type not given)
- L-Valine/L-Leucine/L-Isoleucine is linked to the complex of A7J05_06575 [livF]/A7J05_26880 [livF] + A7J05_06570 [livG] + A7J05_06560 [livM]/A7J05_26890 [livM] + A7J05_06565 [livH]/A7J05_26895 [livH] + A7J05_20085 [livK]/A7J05_26900 [livK]/A7J05_34395 [livK] (relation type not given)
- Melibiose/Raffinose/Isomaltotriose is linked to the complex of A7J05_19510 [msmX] + A7J05_02595 [msmG]/A7J05_34235 [msmG] + A7J05_02590 [msmF]/A7J05_34230 [msmF] + A7J05_02585 [msmE]/A7J05_34225 [msmE] (relation type not given)
- Mannitol/D-Sorbitol is linked to the complex of A7J05_19510 [msmX] + A7J05_27475 [smoG] + A7J05_27480 [smoF] + A7J05_27485 [smoE] (relation type not given)
- D-Methionine is linked to the complex of A7J05_29270 [metN] + A7J05_29275 [metI] + A7J05_29280 [metQ]/A7J05_29285 [metQ] (relation type not given)
- Sucrose/Maltose/alpha,alpha-Trehalose is linked to the complex of A7J05_00810 [aglE]/A7J05_20380 [aglE]/A7J05_22030 [aglE] + A7J05_19510 [msmX] + A7J05_00800 [aglG]/A7J05_22020 [aglG] + A7J05_00805 [aglF]/A7J05_22025 [aglF] (relation type not given)
- Aldotetraouronic acid is linked to the complex of A7J05_06385 [lplC] + A7J05_06380 [lplB] + A7J05_06375 [lplA] (relation type not given)
- Oligopeptide is linked to the complex of A7J05_13160 [oppF] + A7J05_13110 [oppD]/A7J05_13165 [oppD] + A7J05_13115 [oppC]/A7J05_13170 [oppC] + A7J05_13120 [oppB]/A7J05_13175 [oppB] + A7J05_13125 [oppA]/A7J05_13180 [oppA] (relation type not given)
- N-Acetyl-D-glucosamine is linked to the complex of A7J05_09000 [ngcG] + A7J05_09005 [ngcF] + A7J05_09010 [ngcE] (relation type not given)
- Cellobiose is linked to the complex of A7J05_19510 [msmX] + A7J05_22880 [cebG] + A7J05_22885 [cebF] + A7J05_22890 [cebE] (relation type not given)
- Chitobiose is linked to the complex of A7J05_04265 [chiG] + A7J05_04270 [chiF] + A7J05_04275 [chiE] (relation type not given)
- alpha-1,5-L-Arabinobiose/alpha-1,5-L-Arabinotriose/alpha-1,5-L-Arabinotetraose is linked to A7J05_19510 [msmX] (relation type not given)
- Chitobiose is linked to the complex of A7J05_12510 [dasC]/A7J05_26765 [dasC] + A7J05_12515 [dasB]/A7J05_26760 [dasB] + A7J05_03985 [dasA]/A7J05_12520 [dasA] + A7J05_19510 [msmX] (relation type not given)
- Coelichelin/Fe-enterobactin is linked to the complex of A7J05_03245 [desE] group (A7J05_03245 [desE], A7J05_23360 [desE], A7J05_09955 [fagD], A7J05_31445 [fagD]) + A7J05_09970 [fepD]/A7J05_28020 [fepD]/A7J05_31450 [fepD] + fecE/A7J05_09960 [fepC]/A7J05_28030 [fepC] + A7J05_09965 [fepG]/A7J05_28025 [fepG]/A7J05_31455 [fepG] (relation type not given)
- Fe(III)hydroxamate is linked to the complex of A7J05_33015 [fhuD] + A7J05_33020 [fhuB] + fecE (relation type not given)
- D-Glucose/D-Mannose is linked to A7J05_19510 [msmX] (relation type not given)
- Adenosine/Inosine/Uridine is linked to the complex of A7J05_14170 [bmpA]/A7J05_14175 [bmpA] + A7J05_14155 [nupC] + A7J05_14165 [nupA] + A7J05_14160 [nupB] (relation type not given)
- Zinc cation is linked to the complex of A7J05_24550 [znuC] + A7J05_24545 [znuB] + A7J05_24555 [znuA] (relation type not given)
- D-Xylose is linked to the complex of A7J05_08955 [xylG] + A7J05_08950 [xylH] + A7J05_08960 [xylF] (relation type not given)
- AI-2/D-Ribose/D-Xylose is linked to the complex of A7J05_05925 [rbsA]/A7J05_08705 [rbsA] + A7J05_05920 [rbsC] + A7J05_05915 [rbsB]/A7J05_08710 [rbsB] (relation type not given)
- D-Galactofuranose is linked to the complex of A7J05_04310 [ytfQ] + A7J05_04315 [ytfR] + A7J05_04320 [ytfT]/A7J05_04325 [ytfT] (relation type not given)
- Cobalt ion is linked to the complex of A7J05_32725 [cbiQ] + A7J05_32730 [cbiO] + A7J05_32720 [cbiN] (relation type not given)
- Nickel is linked to the complex of A7J05_32725 [cbiQ] + A7J05_32730 [cbiO] (relation type not given)
- Biotin is linked to A7J05_23890 [bioY] (relation type not given)
- Biotin is linked to the complex of A7J05_25245 [ecfT] + A7J05_23890 [bioY] (relation type not given)

Genes
- A7J05_08475: sulfate ABC transporter substrate-binding protein [K15553]
- A7J05_08485: sulfate ABC transporter permease [K15554]
- A7J05_08480: sulfate ABC transporter ATP-binding protein [K15555; EC 7.6.2.14]
- A7J05_24755: molybdate ABC transporter substrate-binding protein [K02020]
- A7J05_24760: molybdenum ABC transporter permease subunit [K02017; EC 7.3.2.5]
- A7J05_10715: ABC transporter substrate-binding protein [K02064]
- A7J05_10710: iron ABC transporter permease [K02063]
- A7J05_10705: iron ABC transporter ATP-binding protein [K02062; EC 7.6.2.15]
- A7J05_10610: ABC transporter substrate-binding protein [K11069]
- A7J05_10650: polyamine ABC transporter substrate-binding protein [K11069]
- A7J05_10595: ABC transporter permease [K11070]
- A7J05_10600: ABC transporter permease [K11071]
- A7J05_10605: spermidine/putrescine ABC transporter ATP-binding protein [K11072; EC 7.6.2.11]
- A7J05_22620: 2-aminoethylphosphonate ABC transporter substrate-binding protein [K11081]
- A7J05_22615: ABC transporter permease [K11082]
- A7J05_22610: 2-aminoethylphosphonate ABC transporter permease subunit [K11083]
- A7J05_22605: 2-aminoethylphosphonate ABC transport system ATP-binding subunit PhnT [K11084]
- A7J05_14430: glycine/betaine ABC transporter substrate-binding protein [K02002]
- A7J05_28955: glycine/betaine ABC transporter permease [K02001]
- A7J05_14435: glycine/betaine ABC transporter permease [K02001]
- A7J05_14440: glycine/betaine ABC transporter ATP-binding protein [K02000; EC 7.6.2.9]
- A7J05_28950: glycine/betaine ABC transporter ATP-binding protein [K02000; EC 7.6.2.9]
- A7J05_16250: amino acid ABC transporter substrate-binding protein [K05845]
- A7J05_21450: ABC transporter substrate-binding protein [K05845]
- A7J05_31170: ABC transporter substrate-binding protein [K05845]
- A7J05_16255: ABC transporter permease [K05846]
- A7J05_16260: ABC transporter permease [K05846]
- A7J05_21455: ABC transporter permease [K05846]
- A7J05_21460: ABC transporter permease [K05846]
- A7J05_31160: ABC transporter permease [K05846]
- A7J05_31165: ABC transporter permease [K05846]
- A7J05_16265: ABC transporter ATP-binding protein [K05847; EC 7.6.2.9]
- A7J05_31175: ABC transporter ATP-binding protein [K05847; EC 7.6.2.9]
- A7J05_19510: sugar ABC transporter ATP-binding protein [K10112; EC 7.5.2.-]
- A7J05_03430: sugar ABC transporter substrate-binding protein [K15770]
- A7J05_03425: ABC transporter permease [K15771]
- A7J05_03420: ABC transporter permease [K15772]
- A7J05_02585: sugar ABC transporter substrate-binding protein [K10117]
- A7J05_34225: hypothetical protein [K10117]
- A7J05_02590: ABC transporter permease [K10118]
- A7J05_34230: ABC transporter [K10118]
- A7J05_02595: sugar ABC transporter permease [K10119]
- A7J05_34235: ABC transporter permease [K10119]
- A7J05_27485: sugar ABC transporter substrate-binding protein [K10227]
- A7J05_27480: sugar ABC transporter permease [K10228]
- A7J05_27475: sugar ABC transporter permease [K10229]
- A7J05_00810: sugar ABC transporter substrate-binding protein [K10232]
- A7J05_20380: alpha-glucoside ABC transporter substrate-binding protein [K10232]
- A7J05_22030: sugar ABC transporter substrate-binding protein [K10232]
- A7J05_00805: ABC transporter permease [K10233]
- A7J05_22025: ABC transporter permease [K10233]
- A7J05_00800: sugar ABC transporter permease [K10234]
- A7J05_22020: sugar ABC transporter permease [K10234]
- A7J05_06375: Tat pathway signal sequence domain protein [K17318]
- A7J05_06380: polysaccharide ABC transporter ATP-binding protein [K17319]
- A7J05_06385: ABC transporter permease [K17320]
- A7J05_09010: carbohydrate ABC transporter, N-acetylglucosamine/diacetylchitobiose-binding protein [K10200]
- A7J05_09005: ABC transporter permease [K10201]
- A7J05_09000: sugar ABC transporter permease [K10202]
- A7J05_22890: sugar-binding protein [K10240]
- A7J05_22885: ABC transporter permease [K10241]
- A7J05_22880: sugar ABC transporter permease [K10242]
- A7J05_03985: sugar transporter [K17329]
- A7J05_12520: sugar transporter [K17329]
- A7J05_12515: sugar ABC transporter permease [K17330]
- A7J05_26760: sugar ABC transporter permease [K17330]
- A7J05_12510: sugar ABC transporter permease [K17331]
- A7J05_26765: sugar ABC transporter permease [K17331]
- A7J05_04275: ABC transporter substrate-binding protein [K17244]
- A7J05_04270: ABC transporter permease [K17245]
- A7J05_04265: ABC transporter permease [K17246]
- A7J05_06320: sugar ABC transporter substrate-binding protein [K10546]
- A7J05_06330: sugar ABC transporter permease [K10547]
- A7J05_06325: ABC transporter ATP-binding protein [K10548; EC 7.5.2.-]
- A7J05_14170: BMP family ABC transporter substrate-binding protein [K07335]
- A7J05_14175: BMP family ABC transporter substrate-binding protein [K07335]
- A7J05_14160: sugar ABC transporter permease [K23535]
- A7J05_14155: ABC transporter permease [K23536]
- A7J05_14165: heme ABC transporter ATP-binding protein [K23537]
- A7J05_05915: sugar ABC transporter substrate-binding protein [K10439]
- A7J05_08710: transporter [K10439]
- A7J05_05920: ABC transporter [K10440]
- A7J05_05925: sugar ABC transporter ATP-binding protein [K10441; EC 7.5.2.7]
- A7J05_08705: sugar ABC transporter ATP-binding protein [K10441; EC 7.5.2.7]
- A7J05_08720: D-ribose pyranase [K06726; EC 5.4.99.62]
- A7J05_04310: LacI family transcriptional regulator [K23508]
- A7J05_04320: ATPase [K23509]
- A7J05_04325: ATPase [K23509]
- A7J05_04315: sugar ABC transporter ATP-binding protein [K10820; EC 7.5.2.9]
- A7J05_08960: ABC transporter substrate-binding protein [K10543]
- A7J05_08950: ABC transporter permease [K10544]
- A7J05_08955: sugar ABC transporter ATP-binding protein [K10545; EC 7.5.2.10]
- A7J05_03770: phosphate ABC transporter substrate-binding protein PstS [K02040]
- A7J05_17155: phosphate ABC transporter substrate-binding protein [K02040]
- A7J05_19090: phosphate ABC transporter substrate-binding protein PstS [K02040]
- A7J05_19085: phosphate ABC transporter permease subunit PstC [K02037]
- A7J05_19080: phosphate ABC transporter, permease protein PstA [K02038]
- A7J05_19075: phosphate ABC transporter ATP-binding protein [K02036; EC 7.3.2.1]
- A7J05_07525: ABC transporter substrate-binding protein [K10005]
- A7J05_10165: ABC transporter substrate-binding protein [K10005]
- A7J05_07520: amino acid ABC transporter permease [K10006]
- A7J05_10170: amino acid ABC transporter permease [K10006]
- A7J05_07515: amino acid ABC transporter permease [K10007]
- A7J05_07530: glutamate ABC transporter ATP-binding protein [K10008; EC 7.4.2.1]
- A7J05_10160: glutamate ABC transporter ATP-binding protein [K10008; EC 7.4.2.1]
- A7J05_20085: hypothetical protein [K01999]
- A7J05_26900: branched chain amino acid ABC transporter substrate-binding protein [K01999]
- A7J05_34395: ABC transporter substrate-binding protein [K01999]
- A7J05_06565: branched-chain amino acid ABC transporter permease [K01997]
- A7J05_26895: ABC transporter permease [K01997]
- A7J05_06560: branched-chain amino acid ABC transporter permease [K01998]
- A7J05_26890: branched-chain amino acid ABC transporter permease [K01998]
- A7J05_06570: ABC transporter ATP-binding protein [K01995]
- A7J05_06575: ABC transporter ATP-binding protein [K01996]
- A7J05_26880: ABC transporter ATP-binding protein [K01996]
- A7J05_29280: metal ABC transporter substrate-binding protein [K02073]
- A7J05_29285: metal ABC transporter substrate-binding protein [K02073]
- A7J05_29275: ABC transporter permease [K02072]
- A7J05_29270: methionine ABC transporter ATP-binding protein [K02071]
- A7J05_13125: peptide ABC transporter substrate-binding protein [K15580]
- A7J05_13180: peptide ABC transporter substrate-binding protein [K15580]
- A7J05_13120: ABC transporter permease [K15581]
- A7J05_13175: ABC transporter permease [K15581]
- A7J05_13115: peptide ABC transporter permease [K15582]
- A7J05_13170: peptide ABC transporter permease [K15582]
- A7J05_13110: methionine ABC transporter ATP-binding protein [K15583]
- A7J05_13165: methionine ABC transporter ATP-binding protein [K15583]
- A7J05_13160: peptide ABC transporter ATP-binding protein [K10823]
- A7J05_03245: ABC transporter substrate-binding protein [K25287]
- A7J05_23360: ABC transporter substrate-binding protein [K25287]
- A7J05_09955: iron siderophore-binding protein [K25286]
- A7J05_31445: ABC transporter substrate-binding protein [K25286]
- A7J05_09970: iron ABC transporter permease [K23186]
- A7J05_28020: iron ABC transporter permease [K23186]
- A7J05_31450: ABC transporter permease [K23186]
- A7J05_09965: iron ABC transporter [K23187]
- A7J05_28025: hypothetical protein [K23187]
- A7J05_31455: iron ABC transporter permease [K23187]
- A7J05_09960: ABC transporter [K23188; EC 7.2.2.17, 7.2.2.-]
- A7J05_28030: ABC transporter [K23188; EC 7.2.2.17, 7.2.2.-]
- fecE (A7J05_31460): iron-dicitrate transporter ATP-binding subunit [K23188; EC 7.2.2.17, 7.2.2.-]
- A7J05_33015: ABC transporter substrate-binding protein [K23227]
- A7J05_33020: ABC transporter permease [K23228]
- fecE (A7J05_33010): iron-dicitrate transporter ATP-binding subunit [K10829; EC 7.2.2.16]
- A7J05_24555: ABC transporter substrate-binding protein [K09815]
- A7J05_24545: ABC transporter [K09816]
- A7J05_24550: ABC transporter [K09817; EC 7.2.2.20]
- A7J05_32720: cobalt ABC transporter substrate-binding protein CbiN [K02009]
- A7J05_32725: cobalt ECF transporter T component CbiQ [K02008]
- A7J05_32730: cobalt ABC transporter [K02006]
- A7J05_23890: biotin biosynthesis protein BioY [K03523]
- A7J05_25245: cobalt ABC transporter permease [K16785]
- A7J05_05140: ABC transporter [K09692]
- A7J05_21950: ABC transporter [K09692]
- A7J05_05135: teichoic acid ABC transporter ATP-binding protein [K09693; EC 7.5.2.4]
- A7J05_21945: teichoic acid ABC transporter ATP-binding protein [K09693; EC 7.5.2.4]
- A7J05_07685: ABC transporter substrate-binding protein [K09813]
- A7J05_07680: ABC transporter ATP-binding protein [K09814; EC 7.6.2.-]
- A7J05_25660: ABC transporter [K18233]
- A7J05_25665: ABC transporter [K18232]
- A7J05_12775: ABC transporter ATP-binding protein [K09810; EC 7.6.2.-]
- A7J05_22070: cell division protein FtsX [K09811]
- A7J05_22065: cell division ATP-binding protein FtsE [K09812]
- A7J05_24715: multidrug ABC transporter ATP-binding protein [K18887]
- A7J05_24710: multidrug ABC transporter ATP-binding protein [K18888]
- A7J05_18190: ABC transporter [K16014]
- A7J05_19140: tylosin resistance protein TlrC [K18230]
- A7J05_33325: ABC transporter [K18230]
- A7J05_33900: ABC transporter ATP-binding protein [K18230]
